Non-homologous end-joining - Aminobacter aminovorans
KEGG pathway aak03450
Organism: Aminobacter aminovorans (Prokaryotes > Bacteria > Alphaproteobacteria > Aminobacter)
Projected from a reference pathway through KEGG orthologs, so not all of it need apply to this organism.
Class: Genetic Information Processing > Replication and repair

[Genes]
* AA2016_3583: ATP-dependent DNA ligase [K10979]
* AA2016_6336: Non-homologous end joining protein Ku [K10979]
* AA2016_6338: Non-homologous end joining protein Ku [K10979]
* AA2016_0403: ATP-dependent DNA ligase [K01971; EC 6.5.1.1]
* AA2016_2208: hypothetical protein [K01971; EC 6.5.1.1]
* AA2016_6259: ATP-dependent DNA ligase [K01971; EC 6.5.1.1]
* AA2016_6337: DNA ligase D [K01971; EC 6.5.1.1]
